Oxidoreductases: acting on the CH-NH2 group of donors (EC 1.4) in the metabolic network rhea_HELPY of Helicobacter pylori (strain ATCC 700392 / 26695) (Campylobacter pylori)

- glutamate dehydrogenase (NADP(+)): NADP(+) + L-glutamate + H2O <=> 2-oxoglutarate + NADPH + H(+) + NH4(+) [generic compartment 1]. Genes: HP_0380. EC 1.4.1.4
- D-amino acid dehydrogenase (quinone): a quinol + NH4(+) + a 2-oxocarboxylate <=> a quinone + a D-alpha-amino acid + H2O [generic compartment 1]. Genes: HP_0943. EC 1.4.5.1
